A KEGG organism pathway
Organism: Campylobacter hominis (Prokaryotes > Bacteria > Campylobacterota > Campylobacter)
The steps and any description are KEGG's general ones. This genome's genes are matched to them by orthology.

Reaction sequence 1 (genes listed for only part of it):
1. CO2 + D-Ribulose 1,5-bisphosphate => 3-Phospho-D-glycerate. Reaction R00024. No gene is listed for this step.
2. 3-Phospho-D-glycerate => 3-Phospho-D-glyceroyl phosphate. ATP + 3-Phospho-D-glycerate <=> ADP + 3-Phospho-D-glyceroyl phosphate (R01512, EC 2.7.2.3). Catalysed by phosphoglycerate kinase: pgk (CHAB381_0778).
3. 3-Phospho-D-glyceroyl phosphate => D-Glyceraldehyde 3-phosphate. D-Glyceraldehyde 3-phosphate + Orthophosphate + NAD+ <=> 3-Phospho-D-glyceroyl phosphate + NADH + H+ (R01061, EC 1.2.1.12). Catalysed by glyceraldehyde 3-phosphate dehydrogenase (phosphorylating): gap (CHAB381_0777).
4. D-Glyceraldehyde 3-phosphate <=> Glycerone phosphate (R01015, EC 5.3.1.1). Catalysed by triosephosphate isomerase (TIM): tpiA (CHAB381_0779).
5. D-Glyceraldehyde 3-phosphate + Glycerone phosphate => D-Fructose 1,6-bisphosphate. D-Fructose 1,6-bisphosphate <=> Glycerone phosphate + D-Glyceraldehyde 3-phosphate (R01068, EC 4.1.2.13). Catalysed by fructose-bisphosphate aldolase, class II: fbaA (CHAB381_1220).
6. D-Fructose 1,6-bisphosphate => D-Fructose 6-phosphate. D-Fructose 1,6-bisphosphate + H2O <=> D-Fructose 6-phosphate + Orthophosphate (R00762, EC 3.1.3.11). Catalysed by fructose-1,6-bisphosphatase I: fbp (CHAB381_0729).
7. D-Fructose 6-phosphate + D-Glyceraldehyde 3-phosphate <=> D-Erythrose 4-phosphate + D-Xylulose 5-phosphate (R01067, EC 2.2.1.1). Catalysed by transketolase: tkt (CHAB381_0202).
8. D-Erythrose 4-phosphate + Glycerone phosphate => Sedoheptulose 1,7-bisphosphate. Sedoheptulose 1,7-bisphosphate <=> Glycerone phosphate + D-Erythrose 4-phosphate (R01829, EC 4.1.2.13). Catalysed by fructose-bisphosphate aldolase, class II: fbaA.
9. From the product of step 7: D-Erythrose 4-phosphate + D-Fructose 6-phosphate => Sedoheptulose 7-phosphate + D-Glyceraldehyde 3-phosphate. Sedoheptulose 7-phosphate + D-Glyceraldehyde 3-phosphate <=> D-Erythrose 4-phosphate + D-Fructose 6-phosphate (R08575, EC 2.2.1.2). Catalysed by transaldolase: tal (CHAB381_1306).
10. From the product of step 8: Sedoheptulose 1,7-bisphosphate => Sedoheptulose 7-phosphate. Reaction R01845. No gene is listed for this step.
11. Sedoheptulose 7-phosphate + D-Glyceraldehyde 3-phosphate <=> D-Ribose 5-phosphate + D-Xylulose 5-phosphate (R01641, EC 2.2.1.1). Catalysed by transketolase: tkt.
12. D-Ribose 5-phosphate <=> D-Ribulose 5-phosphate (R01056, EC 5.3.1.6). Catalysed by ribose 5-phosphate isomerase B: rpiB (CHAB381_1042).
13. From the product of step 11: D-Xylulose 5-phosphate => D-Ribulose 5-phosphate. D-Ribulose 5-phosphate <=> D-Xylulose 5-phosphate (R01529, EC 5.1.3.1). Catalysed by ribulose-phosphate 3-epimerase: rpe (CHAB381_0769).
14. D-Ribulose 5-phosphate => D-Ribulose 1,5-bisphosphate. Reaction R01523. No gene is listed for this step.

Further reactions:
- Oxaloacetate => (S)-Malate. (S)-Malate + NAD+ <=> Oxaloacetate + NADH + H+ (R00342, EC 1.1.1.37). Catalysed by malate dehydrogenase: CHAB381_1136.
- Oxaloacetate => Phosphoenolpyruvate. ATP + Oxaloacetate <=> ADP + Phosphoenolpyruvate + CO2 (R00341, EC 4.1.1.49). Catalysed by phosphoenolpyruvate carboxykinase (ATP): pckA (CHAB381_1486).
- (S)-Malate <=> Pyruvate + CO2. (S)-Malate + NADP+ <=> Pyruvate + CO2 + NADPH + H+ (R00216, EC 1.1.1.40). Catalysed by malate dehydrogenase (oxaloacetate-decarboxylating)(NADP+): CHAB381_0112.

This pathway is Carbon fixation in photosynthetic organisms - Campylobacter hominis.
KEGG pathway cha00710
Class: Metabolism > Energy metabolism
